# Klebsiella pneumoniae BA1559

Carbohydrate-active enzymes of this genome, by CAZy family (locus or protein name [GenBank protein]).
Taxonomy ID: 573
Lineage: cellular organisms; Bacteria; Pseudomonadati; Pseudomonadota; Gammaproteobacteria; Enterobacterales; Enterobacteriaceae; Klebsiella; complex; Klebsiella pneumoniae
Glycoside Hydrolases (GH) in 68 proteins; GlycosylTransferases (GT) in 46 proteins; Polysaccharide Lyases (PL) in 1 proteins; Carbohydrate Esterases (CE) in 5 proteins; Carbohydrate-Binding Modules (CBM) in 13 proteins

GH1 (8): EX352_09945 [QBF96135.1]; EX352_07805 [QBF95739.1]; EX352_08855 [QBF95937.1]; EX352_11295 (AscB) [QBF96379.1]; EX352_08765 [QBF95920.1]; EX352_07370 [QBF95660.1]; EX352_21095 [QBF98126.1]; EX352_15115 [QBF97044.1]
GH2 (2): EX352_18005 [QBF97569.1]; EX352_16800 [QBF97351.1]
GH3 (2): EX352_11335 (BglX) [QBF96385.1]; EX352_19740 (NagZ) [QBF97879.1]
GH4 (7): EX352_00455 [QBF94416.1]; EX352_01175 [QBF94548.1]; EX352_03675 [QBF94986.1]; EX352_03295 [QBF94922.1]; EX352_18070 [QBF97581.1]; EX352_18845 [QBF97716.1]; EX352_16630 [QBF97321.1]
GH5+CBM35 (1): EX352_08760 [QBF95919.1]
GH8 (2): EX352_04385 (BcsZ) [QBF95113.1]; EX352_04345 [QBF95106.1]
GH13 (4): EX352_00445 (TreC) [QBF94414.1]; EX352_04090 [QBF95060.1]; EX352_15780 [QBF97167.1]; EX352_12590 [QBF96600.1]
GH18 (1): EX352_19020 [QBF97749.1]
GH19 (1): EX352_12345 [QBF96557.1]
GH23 (6): EX352_01495 [QBF94610.1]; EX352_09645 (MltF) [QBF96076.1]; EX352_26035 [QBF99010.1]; EX352_07095 (MltC) [QBF99198.1]; EX352_23095 [QBF98480.1]; EX352_13220 (EmtA) [QBF96713.1]
GH23+CBM50+CBM50 (1): EX352_24870 (MltD) [QBF98797.1]
GH24 (2): EX352_23190 [QBF98496.1]; EX352_19275 [QBF97795.1]
GH31 (2): EX352_03665 (YicI) [QBF94984.1]; EX352_21065 [QBF98121.1]
GH32 (2): EX352_07745 [QBF99206.1]; EX352_22885 [QBF98441.1]
GH36 (1): EX352_02750 [QBF94823.1]
GH37 (2): EX352_04450 (TreF) [QBF95125.1]; EX352_13230 [QBF96715.1]
GH39 (1): EX352_11615 [QBF96436.1]
GH42 (2): EX352_00640 [QBF94453.1]; EX352_23650 [QBF98578.1]
GH43 (1): EX352_25445 [QBF98899.1]
GH43+CBM91 (2): EX352_06945 [QBF95588.1]; EX352_26750 [QBF99130.1]
GH53 (1): EX352_23655 [QBF98579.1]
GH77 (1): EX352_04875 [QBF95209.1]
GH78 (1): EX352_15510 [QBF97120.1]
GH102 (1): EX352_08250 (MltA) [QBF95822.1]
GH103 (1): EX352_08940 (MltB) [QBF95954.1]
GH105 (1): EX352_12760 [QBF96627.1]
GH108 (1): EX352_18360 [QBF97628.1]
GH186 (2): EX352_19960 (MdoG) [QBF99338.1]; EX352_15205 [QBF97062.1]
GHnc (4): EX352_12030 [QBF96506.1]; EX352_04095 [QBF95061.1]; EX352_27635 [QBF99528.1]; EX352_19785 (YceG) [QBF99332.1]
GT2 (11): EX352_04325 (BcsA) [QBF95102.1]; EX352_03900 [QBF95027.1]; EX352_11710 [QBF96451.1]; EX352_01125 (PgaC) [QBF94539.1]; EX352_03965 [QBF95039.1]; EX352_03890 [QBF95025.1]; EX352_11700 [QBF96450.1]; EX352_04570 [QBF95148.1]; EX352_19955 (MdoH) [QBF97916.1]; EX352_04375 [QBF99175.1]; EX352_17975 [QBF97564.1]
GT4 (6): EX352_03905 [QBF95028.1]; EX352_11635 [QBF96439.1]; EX352_03910 [QBF95029.1]; EX352_11625 [QBF96437.1]; EX352_11610 [QBF96435.1]; EX352_11705 [QBF99234.1]
GT4+GT2 (1): EX352_26770 [QBF99133.1]
GT5 (1): EX352_04830 (GlgA) [QBF95200.1]
GT9 (5): EX352_03915 (RfaQ) [QBF95030.1]; EX352_03940 (RfaC) [QBF95034.1]; EX352_03925 (fragment) [QBF95032.1]; EX352_03945 (RfaF) [QBF95035.1]; EX352_19135 [QBF97771.1]
GT19 (1): EX352_25025 (LpxB) [QBF98820.1]
GT20 (1): EX352_12745 [QBF96624.1]
GT26 (1): EX352_02255 [QBF94736.1]
GT28 (1): EX352_25545 (MurG) [QBF98918.1]
GT30 (1): EX352_03895 [QBF95026.1]
GT35 (3): EX352_04835 [QBF95201.1]; EX352_04870 [QBF95208.1]; EX352_20310 [QBF97976.1]
GT51 (4): EX352_04970 [QBF95226.1]; EX352_09815 [QBF96109.1]; EX352_05755 [QBF95376.1]; EX352_25185 [QBF98851.1]
GT56 (1): EX352_02265 [QBF94738.1]
GT73 (1): EX352_03935 [QBF95033.1]
GT83 (1): EX352_04585 [QBF95151.1]
GT111+GT8 (1): EX352_11690 [QBF96448.1]
GT119 (2): EX352_25550 (FtsW) [QBF98919.1]; EX352_22065 (RodA) [QBF98292.1]
GT120 (1): EX352_02260 [QBF94737.1]
GT121 (1): EX352_03930 [QBF99169.1]
PL22 (1): EX352_07720 [QBF95724.1]
CE4 (1): EX352_16060 (PuuE) [QBF97215.1]
CE4+GH153 (1): EX352_01120 (PgaB) [QBF94538.1]
CE8 (1): EX352_21430 [QBF98191.1]
CE9 (1): EX352_21900 [QBF98269.1]
CE11 (1): EX352_25515 [QBF98912.1]
CBM34+GH13 (1): EX352_24100 (MalZ) [QBF98665.1]
CBM41+CBM48+GH13 (1): EX352_25200 (PulA) [QBF98853.1]
CBM48+GH13 (2): EX352_04815 (GlgB) [QBF95197.1]; EX352_04820 (GlgX) [QBF95198.1]
CBM50 (4): EX352_08570 (NlpD) [QBF95883.1]; EX352_07460 [QBF95677.1]; EX352_16395 (LysM) [QBF97278.1]; EX352_12850 (MepM) [QBF96645.1]